Methylamine degradation in Salinimicrobium catena

Class: One-carbon metabolism. Proteins placed by automatic annotation (unreviewed entries).

Other members. Genes: SAMN04488034_10367 (A0A1H5MTG5)
